7-cyano-7-deazaguanine biosynthesis in Coprococcus hominis (ex Arizal et al. 2022)

Class: Purine metabolism. Proteins placed by automatic annotation (unreviewed entries).

Member: 6-carboxytetrahydropterin synthase (EC 4.1.2.50). Genes: queD (H9Q76_04290, A0A7G9FPM6)
  7,8-dihydroneopterin 3'-triphosphate + H2O = 6-carboxy-5,6,7,8-tetrahydropterin + triphosphate + acetaldehyde + 2 H(+) [RHEA:27966]
Member: 7-carboxy-7-deazaguanine synthase (EC 4.3.99.3). Genes: queE (H9Q76_04295, A0A7G9FPM7)
  6-carboxy-5,6,7,8-tetrahydropterin + H(+) = 7-carboxy-7-carbaguanine + NH4(+) [RHEA:27974]
Member: 7-cyano-7-deazaguanine synthase (EC 6.3.4.20). Genes: queC (H9Q76_04305, A0A7G9FPM9)
  7-carboxy-7-carbaguanine + NH4(+) + 2 ATP = 7-cyano-7-carbaguanine + 2 AMP + 2 diphosphate + 2 H(+) [RHEA:27982]
